A KEGG organism pathway
Organism: Harpegnathos saltator (Jerdon's jumping ant) (Eukaryotes > Animals > Insects > Hymenoptera)
Derived from the reference map by orthology, which does not show that the pathway is active here.

[Interactions and regulation (reference wiring, genes placed by orthology)]
- 105180468 [BMP4] activates tkv/sax.
- tkv/sax activates Mad by phosphorylation.
- tkv/sax binds wit and fra.
- Actbeta activates tkv/sax.
- Fe3+ binds Tsf3.
- 105188711 [NBL1] inhibits gbb/105180468 [BMP4].
- gbb/105180468 [BMP4] activates wit.
- sog inhibits gbb/105180468 [BMP4].
- Mad activates Med.
- 105181959 [BAMBI] inhibits tkv/sax.
- The complex of Med + Mad induces expression of emc.
- rl inhibits Mad and Smox.
- Smox activates Med.
- 105181959 [BAMBI] inhibits babo.
- babo activates Smox by phosphorylation.
- 105184636 [SMAD6]/112590148 [SMAD6] inhibits Smox and Mad.
- 105184636 [SMAD6]/112590148 [SMAD6] binds Smurf.
- Smurf inhibits babo.
- Sara dissociates from Smox.
- The complex of Med + Smox activates the complex of Dp + 105183607 [E2F4_5] + 105190314 [RBL1].
- The complex of SkpA + Cul1 + Roc1a inhibits Smox.
- 105187340 [SKI] binds the complex of HDAC1 + Sin3A.
- The complex of 105187340 [SKI] + HDAC1 + Sin3A inhibits Med.
- 105191133 [TGIF1] inhibits Smox.
- 105190136 [FST] inhibits Actbeta.
- Actbeta activates put.
- 105181959 [BAMBI] inhibits sax.
- sax activates Smox by phosphorylation.
- mts/Pp2A-29B activates 105183060 [RPS6KB]/105183194 [RPS6KB] by dephosphorylation.

[Genes]
- sog (105183841): dorsal-ventral patterning protein Sog isoform X1 [K04657]
- 105188711: putative uncharacterized protein DDB_G0271606 [K19558]
- 105190136: follistatin-A [K04661]
- 105180468: LOW QUALITY PROTEIN: protein decapentaplegic-like [K04662]
- Actbeta (105189599): uncharacterized protein LOC105189599 [K22687]
- Tsf3 (105188941): transferrin [K14736]
- gbb (105186057): protein 60A isoform X1 [K16621]
- 105192436: thrombospondin type-1 domain-containing protein 4 isoform X1 [K23377]
- 105187123: thrombospondin type-1 domain-containing protein 4 isoform X1 [K23377]
- 105183044: fibrillin-1 isoform X1 [K06825]
- tkv (105189577): bone morphogenetic protein receptor type-1B [K13578; EC 2.7.11.30]
- sax (105185256): activin receptor type-1 [K04675; EC 2.7.11.30]
- wit (105189198): bone morphogenetic protein receptor type-2 isoform X1 [K04671; EC 2.7.11.30]
- fra (105189517): neogenin isoform X1 [K06766]
- babo (105191563): TGF-beta receptor type-1 isoform X2 [K04674; EC 2.7.11.30]
- put (105183251): activin receptor type-2A [K13596; EC 2.7.11.30]
- 105181959: BMP and activin membrane-bound inhibitor homolog [K10162]
- Mad (105190637): protein mothers against dpp [K04676]
- Smox (105184734): mothers against decapentaplegic homolog 3 isoform X1 [K23605]
- Med (105185083): mothers against decapentaplegic homolog 4 isoform X1 [K04501]
- 105184636: mothers against decapentaplegic homolog 6 [K04677]
- 112590148: mothers against decapentaplegic homolog 7-like [K04677]
- Smurf (105185553): E3 ubiquitin-protein ligase SMURF2 isoform X1 [K04678; EC 2.3.2.26]
- Sara (105187269): uncharacterized protein LOC105187269 isoform X1 [K04679]
- Roc1a (105188519): RING-box protein 1A [K03868; EC 2.3.2.32]
- Cul1 (105188454): cullin-1 [K03347]
- SkpA (105187367): S-phase kinase-associated protein 1 [K03094]
- rl (105188452): mitogen-activated protein kinase 1 [K04371; EC 2.7.11.24]
- Rho1 (105190197): ras-like GTP-binding protein Rho1 isoform X1 [K04513]
- Pp2A-29B (105185991): serine/threonine-protein phosphatase 2A 65 kDa regulatory subunit A alpha isoform isoform X1 [K03456]
- mts (105189916): serine/threonine-protein phosphatase 2A catalytic subunit alpha isoform [K04382; EC 3.1.3.16]
- 105183060: ribosomal protein S6 kinase beta-1 [K04688; EC 2.7.11.1]
- 105183194: ribosomal protein S6 kinase beta-2 [K04688; EC 2.7.11.1]
- emc (105184380): DNA-binding protein inhibitor ID-3 [K17696]
- 105190314: LOW QUALITY PROTEIN: retinoblastoma-like protein 1 [K04681]
- 105183607: transcription factor E2F4 [K04682]
- Dp (105190665): transcription factor Dp-1 isoform X1 [K04683]
- 105187319: histone acetyltransferase p300 isoform X1 [K04498; EC 2.3.1.48]
- 105187340: ski oncogene isoform X1 [K26503]
- Sin3A (105191204): paired amphipathic helix protein Sin3a isoform X1 [K11644]
- HDAC1 (105192422): histone deacetylase Rpd3 [K06067; EC 3.5.1.98]
- 105191133: iroquois-class homeodomain protein IRX-3 isoform X1 [K19383]

Name of this pathway: TGF-beta signaling pathway - Harpegnathos saltator (Jerdon's jumping ant)
KEGG pathway hst04350
Class: Environmental Information Processing > Signal transduction
